A KEGG organism pathway
Organism: Polaribacter reichenbachii (Prokaryotes > Bacteria > Bacteroidota > Polaribacter)
Derived from the reference map by orthology, which does not show that the pathway is active here.
Only part of this genome's gene assignments is listed here.

Reactions
  5-Oxopentanoate <=> Glutarate. 5-Oxopentanoate + NAD+ + H2O <=> Glutarate + NADH + H+ (R02401, EC 1.2.1.20). Catalysed by succinate-semialdehyde dehydrogenase / glutarate-semialdehyde dehydrogenase: BW723_09850.
  Glutaryl-CoA => Crotonoyl-CoA. Glutaryl-CoA + Electron-transferring flavoprotein <=> Crotonoyl-CoA + Reduced electron-transferring flavoprotein + CO2 (R02488, EC 1.3.8.6). Catalysed by glutaryl-CoA dehydrogenase: BW723_03065.
  Acetoacetyl-CoA => Acetyl-CoA. 2 Acetyl-CoA <=> CoA + Acetoacetyl-CoA (R00238, EC 2.3.1.9). Catalysed by acetyl-CoA C-acetyltransferase: BW723_10615.
  [Dihydrolipoyllysine-residue succinyltransferase] S-glutaryldihydrolipoyllysine => Glutaryl-CoA. Glutaryl-CoA + Enzyme N6-(dihydrolipoyl)lysine <=> CoA + [Dihydrolipoyllysine-residue succinyltransferase] S-glutaryldihydrolipoyllysine (R02571, EC 2.3.1.61). Catalysed by 2-oxoglutarate dehydrogenase E2 component (dihydrolipoamide succinyltransferase): BW723_03680, BW723_10575.
  Enzyme N6-(dihydrolipoyl)lysine => Enzyme N6-(lipoyl)lysine. Enzyme N6-(dihydrolipoyl)lysine + NAD+ <=> Enzyme N6-(lipoyl)lysine + NADH + H+ (R07618, EC 1.8.1.4). Catalysed by dihydrolipoyl dehydrogenase: BW723_07465, BW723_11165.

The pathway described above: Lysine degradation - Polaribacter reichenbachii
KEGG pathway prn00310
Class: Metabolism > Amino acid metabolism
